# Tryptophan metabolism - Citrobacter tructae
KEGG pathway citz00380
Organism: Citrobacter tructae (Prokaryotes > Bacteria > Enterobacteria > Citrobacter)
Genes are placed on KEGG's reference pathway by orthology. The organism may not use every step.
Only part of this genome's gene assignments is listed here.
Class: Metabolism > Amino acid metabolism

Reactions:
L-Tryptophan => Indole. L-Tryptophan + H2O <=> Indole + Pyruvate + Ammonia (R00673, EC 4.1.99.1). Catalysed by tryptophanase: tnaA (E4Z61_17090).
3-Hydroxyanthranilate => Cinnavalininate. 2 3-Hydroxyanthranilate + 4 Oxygen <=> Cinnavalininate + 2 Superoxide + 2 Hydrogen peroxide + 2 H+ (R02670, EC 1.11.1.21). Catalysed by catalase-peroxidase: katG (E4Z61_15985).
Indolepyruvate => Indole-3-acetaldehyde. Indolepyruvate <=> Indole-3-acetaldehyde + CO2 (R01974, EC 4.1.1.74). Catalysed by indolepyruvate decarboxylase: E4Z61_23790.
2-Oxoadipate => Glutaryl-CoA. 2-Oxoadipate + CoA + NAD+ <=> Glutaryl-CoA + CO2 + NADH + H+ (R01933, EC 1.2.1.-). Catalysed by dihydrolipoyl dehydrogenase: lpdA (E4Z61_13005); 2-oxoglutarate dehydrogenase E2 component (dihydrolipoamide succinyltransferase): odhB (E4Z61_10025).
Crotonoyl-CoA => (S)-3-Hydroxybutanoyl-CoA. (S)-3-Hydroxybutanoyl-CoA <=> Crotonoyl-CoA + H2O (R03026, EC 4.2.1.17). Catalysed by 3-hydroxyacyl-CoA dehydrogenase / enoyl-CoA hydratase / 3-hydroxybutyryl-CoA epimerase: fadJ (E4Z61_00725); 3-hydroxyacyl-CoA dehydrogenase / enoyl-CoA hydratase / 3-hydroxybutyryl-CoA epimerase / enoyl-CoA isomerase: fadB (E4Z61_16495).
(S)-3-Hydroxybutanoyl-CoA => Acetoacetyl-CoA. (S)-3-Hydroxybutanoyl-CoA + NAD+ <=> Acetoacetyl-CoA + NADH + H+ (R01975, EC 1.1.1.35). Catalysed by 3-hydroxyacyl-CoA dehydrogenase / enoyl-CoA hydratase / 3-hydroxybutyryl-CoA epimerase: fadJ; 3-hydroxyacyl-CoA dehydrogenase / enoyl-CoA hydratase / 3-hydroxybutyryl-CoA epimerase / enoyl-CoA isomerase: fadB.
Acetoacetyl-CoA => Acetyl-CoA. 2 Acetyl-CoA <=> CoA + Acetoacetyl-CoA (R00238, EC 2.3.1.9). Catalysed by acetyl-CoA C-acetyltransferase: E4Z61_01555, E4Z61_05095, E4Z61_21240.
